EMBL GEMs Basilea psittacipulmonis DSM 24701: Pentose phosphate pathway
Organism: Basilea psittacipulmonis DSM 24701
6 reactions and 5 genes.
The model file names no subsystems; reactions are grouped by the subsystem or pathway that their identifiers have in BiGG, VMH, KEGG or MetaCyc, so a group may be only a fragment of its pathway.

1. Sedoheptulose 1,7-bisphosphate D-glyceraldehyde-3-phosphate-lyase (FBA3), EC 4.1.2.13
   Sedoheptulose 1,7-bisphosphate <=> Dihydroxyacetone phosphate + D-Erythrose 4-phosphate  (cytosol)
   Genes: WP_038498588.1

2. Transketolase (TKT2), EC 2.2.1.1
   D-Erythrose 4-phosphate + D-Xylulose 5-phosphate <=> D-Fructose 6-phosphate + Glyceraldehyde 3-phosphate  (cytosol)
   Genes: WP_038499235.1

3. Transketolase (TKT1), EC 2.2.1.1
   Alpha-D-Ribose 5-phosphate + D-Xylulose 5-phosphate <=> Glyceraldehyde 3-phosphate + Sedoheptulose 7-phosphate  (cytosol)
   Genes: WP_038499235.1

4. Glucose 6 phosphate isomerase (G6PI), EC 5.3.1.9
   D-Glucose 6-phosphate <=> Beta D glucose 6 phosphate  (cytosol)
   Genes: WP_038498101.1

5. Ribose-5-phosphate isomerase (RPI), EC 5.3.1.6
   Alpha-D-Ribose 5-phosphate <=> D-Ribulose 5-phosphate  (cytosol)
   Genes: WP_038499868.1

6. Ribulose 5-phosphate 3-epimerase (RPE), EC 5.1.3.1
   D-Ribulose 5-phosphate <=> D-Xylulose 5-phosphate  (cytosol)
   Genes: WP_038499117.1

Genes: WP_038498588.1, WP_038498101.1, WP_038499117.1, WP_038499868.1, WP_038499235.1